# Biosynthesis of siderophore group nonribosomal peptides - Anaerostipes caccae
KEGG pathway acac01053
Organism: Anaerostipes caccae (Prokaryotes > Bacteria > Clostridia > Anaerostipes)
Derived from the reference map by orthology, which does not show that the pathway is active here.
Class: Metabolism > Metabolism of terpenoids and polyketides

## Genes
* EYQ97_15755: non-ribosomal peptide synthetase [K12240; EC 6.2.1.69]
* EYQ97_15770: 2,3-dihydroxybenzoate--AMP ligase [K04783; EC 6.3.2.-]
